Pathway: Riboflavin metabolism - Treponema peruense
KEGG pathway tper00740
Organism: Treponema peruense (Prokaryotes > Bacteria > Spirochaetota > Treponema)
Derived from the reference map by orthology, which does not show that the pathway is active here.
Class: Metabolism > Metabolism of cofactors and vitamins

Riboflavin biosynthesis, plants and bacteria, GTP => riboflavin/FMN/FAD (module M00125, partly present):
1) GTP => 2,5-Diamino-6-(5-phospho-D-ribosylamino)pyrimidin-4(3H)-one. GTP + 4 H2O <=> Formate + 2,5-Diamino-6-(5-phospho-D-ribosylamino)pyrimidin-4(3H)-one + 2 Orthophosphate (R00425, EC 3.5.4.25). Catalysed by 3,4-dihydroxy 2-butanone 4-phosphate synthase / GTP cyclohydrolase II: IWA51_05150.
2) 2,5-Diamino-6-(5-phospho-D-ribosylamino)pyrimidin-4(3H)-one => 5-Amino-6-(5'-phosphoribosylamino)uracil. 2,5-Diamino-6-(5-phospho-D-ribosylamino)pyrimidin-4(3H)-one + H2O <=> 5-Amino-6-(5'-phosphoribosylamino)uracil + Ammonia (R03459, EC 3.5.4.26). Catalysed by diaminohydroxyphosphoribosylaminopyrimidine deaminase / 5-amino-6-(5-phosphoribosylamino)uracil reductase: ribD (IWA51_05140).
3) 5-Amino-6-(5'-phosphoribosylamino)uracil => 5-Amino-6-(5'-phospho-D-ribitylamino)uracil. 5-Amino-6-(5'-phospho-D-ribitylamino)uracil + NADP+ <=> 5-Amino-6-(5'-phosphoribosylamino)uracil + NADPH + H+ (R03458, EC 1.1.1.193). Catalysed by diaminohydroxyphosphoribosylaminopyrimidine deaminase / 5-amino-6-(5-phosphoribosylamino)uracil reductase: ribD.
4) 5-Amino-6-(5'-phospho-D-ribitylamino)uracil => 5-Amino-6-(1-D-ribitylamino)uracil. Reaction R07280. No gene is listed for this step.
5) New starting compound: D-Ribulose 5-phosphate => L-3,4-Dihydroxybutan-2-one 4-phosphate. D-Ribulose 5-phosphate <=> L-3,4-Dihydroxybutan-2-one 4-phosphate + Formate (R07281, EC 4.1.99.12). Catalysed by 3,4-dihydroxy 2-butanone 4-phosphate synthase / GTP cyclohydrolase II: IWA51_05150.
6) 5-Amino-6-(1-D-ribitylamino)uracil + L-3,4-Dihydroxybutan-2-one 4-phosphate => 6,7-Dimethyl-8-(D-ribityl)lumazine. 5-Amino-6-(1-D-ribitylamino)uracil + L-3,4-Dihydroxybutan-2-one 4-phosphate <=> 6,7-Dimethyl-8-(D-ribityl)lumazine + 2 H2O + Orthophosphate (R04457, EC 2.5.1.78). Catalysed by 6,7-dimethyl-8-ribityllumazine synthase: IWA51_05155.
7) 6,7-Dimethyl-8-(D-ribityl)lumazine => Riboflavin. 2 6,7-Dimethyl-8-(D-ribityl)lumazine <=> Riboflavin + 5-Amino-6-(1-D-ribitylamino)uracil (R00066, EC 2.5.1.9). Catalysed by riboflavin synthase: IWA51_05145.
8) Riboflavin => FMN. Reaction R00549. No gene is listed for this step.
9) FMN => FAD. Reaction R00161. No gene is listed for this step.

Further reactions:
* Prenol => Dimethylallyl phosphate. Prenol + ATP <=> Dimethylallyl phosphate + ADP (R12897, EC 2.7.1.-). Catalysed by hydroxyethylthiazole kinase: thiM (IWA51_00375).

Compounds on the reference map, across all species:
FAD; GTP; FMN; D-Ribulose 5-phosphate; Dimethylallyl diphosphate; Riboflavin; Ribitol; Reduced riboflavin; 5-Amino-6-(5'-phosphoribosylamino)uracil; 2,5-Diamino-6-(5-phospho-D-ribosylamino)pyrimidin-4(3H)-one; FADH2; Prenol; Lumichrome; Reduced FMN; Dimethylbenzimidazole; 6,7-Dimethyl-8-(D-ribityl)lumazine; 5-Amino-6-(5'-phospho-D-ribitylamino)uracil; 5-Amino-6-(1-D-ribitylamino)uracil; 7-Hydroxy-6-methyl-8-ribityllumazine; L-3,4-Dihydroxybutan-2-one 4-phosphate; 2-Amino-5-formylamino-6-(5-phospho-D-ribosylamino)pyrimidin-4(3H)-one; 2,5-Diamino-6-(5-phospho-D-ribitylamino)pyrimidin-4(3H)-one; Dimethylallyl phosphate; Prenylated FMNH2

Related pathways:
* Pentose phosphate pathway; Pentose and glucuronate interconversions; Purine metabolism; Terpenoid backbone biosynthesis
